# Bacillus cytotoxicus NVH 391-98

Carbohydrate-active enzymes of this genome, by CAZy family (locus or protein name [GenBank protein]).
Taxonomy ID: 315749
Lineage: cellular organisms; Bacteria; Bacillati; Bacillota; Bacilli; Bacillales; Bacillaceae; Bacillus; Bacillus cereus group; Bacillus cytotoxicus
Glycoside Hydrolases (GH) in 17 proteins; GlycosylTransferases (GT) in 38 proteins; Carbohydrate Esterases (CE) in 10 proteins; Auxiliary Activitys (AA) in 2 proteins; Carbohydrate-Binding Modules (CBM) in 7 proteins

GH1 (1): Bcer98_0785 [ABS21123.1]
GH4 (1): Bcer98_3751 [ABS23943.1]
GH13 (3): Bcer98_0354 [ABS20712.1]; Bcer98_0875 [ABS21210.1]; Bcer98_2716 [ABS22950.1]
GH18+CBM2 (1): Bcer98_0373 [ABS20731.1]
GH23 (1): Bcer98_1376 [ABS21697.1]
GH25 (2): Bcer98_1721 [ABS22023.1]; Bcer98_2931 [ABS23162.1]
GH73 (2): Bcer98_1431 [ABS21750.1]; Bcer98_3449 [ABS23659.1]
GH170 (2): Bcer98_0678 [ABS21024.1]; Bcer98_0651 [ABS20998.1]
GT1 (2): Bcer98_1565 [ABS21876.1]; Bcer98_1566 [ABS21877.1]
GT2 (10): Bcer98_0928 [ABS21262.1]; Bcer98_0933 [ABS21265.1]; Bcer98_1099 [ABS21425.1]; Bcer98_1372 [ABS21693.1]; Bcer98_1666 [ABS21974.1]; Bcer98_3378 (fragment) [ABS23592.1]; Bcer98_3771 [ABS23962.1]; Bcer98_3944 [ABS24128.1]; Bcer98_3947 [ABS24131.1]; Bcer98_3950 [ABS24134.1]
GT2+GT2 (3): Bcer98_1810 [ABS22109.1]; Bcer98_1867 [ABS22155.1]; Bcer98_1868 [ABS22156.1]
GT4 (6): Bcer98_1259 [ABS21581.1]; Bcer98_1373 [ABS21694.1]; Bcer98_1374 [ABS21695.1]; Bcer98_2078 [ABS22342.1]; Bcer98_2082 [ABS22346.1]; Bcer98_3935 [ABS24119.1]
GT5 (1): Bcer98_3501 [ABS23706.1]
GT26 (1): Bcer98_3934 [ABS24118.1]
GT28 (3): Bcer98_0433 [ABS20788.1]; Bcer98_1711 [ABS22014.1]; Bcer98_2560 [ABS22794.1]
GT35 (1): Bcer98_3500 [ABS23705.1]
GT51 (6): Bcer98_0466 [ABS20821.1]; Bcer98_0823 [ABS21159.1]; Bcer98_1180 [ABS21502.1]; Bcer98_1272 [ABS21594.1]; Bcer98_1722 [ABS22024.1]; Bcer98_3888 [ABS24074.1]
GT119 (5): Bcer98_2561 [ABS22795.1]; Bcer98_2650 [ABS22884.1]; Bcer98_0727 [ABS21072.1]; Bcer98_2853 [ABS23086.1]; Bcer98_0919 [ABS21253.1]
CE4 (8): Bcer98_0144 [ABS20518.1]; Bcer98_0410 [ABS20766.1]; Bcer98_1500 [ABS21815.1]; Bcer98_2008 [ABS22281.1]; Bcer98_2266 [ABS22515.1]; Bcer98_2458 [ABS22694.1]; Bcer98_2699 [ABS22933.1]; Bcer98_3747 [ABS23939.1]
CE9 (1): Bcer98_2754 [ABS22987.1]
CE14 (1): Bcer98_1258 [ABS21580.1]
AA10 (1): Bcer98_1926 [ABS22211.1]
AA10+CBM5 (1): Bcer98_2212 [ABS22462.1]
CBM34+GH13 (1): Bcer98_2715 [ABS22949.1]
CBM50+CBM50+GH18 (1): Bcer98_2256 [ABS22505.1]
CBM68+CBM48+GH13 (1): Bcer98_3365 [ABS23580.1]
CBMnc+GH13 (1): Bcer98_3504 [ABS23709.1]